Organism: Mucilaginibacter achroorhodeus. Proteins placed by automatic annotation (unreviewed entries).

Sub-pathway: L-homocysteine from S-adenosyl-L-homocysteine
Step 1 of 1: adenosylhomocysteinase (EC 3.13.2.1). Genes: ahcY (FPZ42_02715, A0A563UA35)
  S-adenosyl-L-homocysteine + H2O = L-homocysteine + adenosine [RHEA:21708]

Pathway: L-homocysteine biosynthesis (amino-acid biosynthesis) in Mucilaginibacter achroorhodeus.
